A KEGG organism pathway
Organism: Pseudomonas triclosanedens (Prokaryotes > Bacteria > other Gammaproteobacteria > Pseudomonas)
Projected from a reference pathway through KEGG orthologs, so not all of it need apply to this organism.
Only part of this genome's gene assignments is listed here.

Reaction sequence 1
Step 1: L-Glutamate => L-Glutamyl-tRNA(Glu). tRNA(Glu) + L-Glutamate + ATP <=> L-Glutamyl-tRNA(Glu) + Diphosphate + AMP (R05578, EC 6.1.1.17). Catalysed by glutamyl-tRNA synthetase: gltX (OU419_20175).
Step 2: L-Glutamyl-tRNA(Glu) => (S)-4-Amino-5-oxopentanoate. L-Glutamyl-tRNA(Glu) + NADPH + H+ <=> (S)-4-Amino-5-oxopentanoate + tRNA(Glu) + NADP+ (R04109, EC 1.2.1.70). Catalysed by glutamyl-tRNA reductase: hemA (OU419_23660).
Step 3: (S)-4-Amino-5-oxopentanoate => 5-Aminolevulinate. 5-Aminolevulinate <=> (S)-4-Amino-5-oxopentanoate (R02272, EC 5.4.3.8). Catalysed by glutamate-1-semialdehyde 2,1-aminomutase: hemL (OU419_03925), OU419_05945, OU419_28365.
Step 4: 5-Aminolevulinate => Porphobilinogen. 2 5-Aminolevulinate <=> Porphobilinogen + 2 H2O (R00036, EC 4.2.1.24). Catalysed by porphobilinogen synthase: hemB (OU419_01710).
Step 5: Porphobilinogen => Hydroxymethylbilane. 4 Porphobilinogen + H2O <=> Hydroxymethylbilane + 4 Ammonia (R00084, EC 2.5.1.61). Catalysed by hydroxymethylbilane synthase: hemC (OU419_01615).
Step 6: Hydroxymethylbilane => Uroporphyrinogen III. Hydroxymethylbilane <=> Uroporphyrinogen III + H2O (R03165, EC 4.2.1.75). Catalysed by uroporphyrinogen-III synthase: OU419_01620.
Step 7: Uroporphyrinogen III => Coproporphyrinogen III. Uroporphyrinogen III <=> Coproporphyrinogen III + 4 CO2 (R03197, EC 4.1.1.37). Catalysed by uroporphyrinogen decarboxylase: hemE (OU419_26080).
Step 8: Coproporphyrinogen III => Protoporphyrinogen IX. Coproporphyrinogen III + Oxygen <=> Protoporphyrinogen IX + 2 CO2 + 2 H2O (R03220, EC 1.3.3.3). Catalysed by coproporphyrinogen III oxidase: hemF (OU419_00125). Alternatively: Coproporphyrinogen III + 2 S-Adenosyl-L-methionine <=> Protoporphyrinogen IX + 2 CO2 + 2 L-Methionine + 2 5'-Deoxyadenosine (R06895, EC 1.3.98.3). Catalysed by oxygen-independent coproporphyrinogen III oxidase: hemN (OU419_07380), hemN (OU419_18420).
Step 9: Protoporphyrinogen IX => Protoporphyrin. Protoporphyrinogen IX + 3 Acceptor <=> Protoporphyrin + 3 Reduced acceptor (R12605, EC 1.3.99.-). Catalysed by protoporphyrinogen IX oxidase: hemJ (OU419_03165).
Step 10: Protoporphyrin => Heme. Protoporphyrin + Fe2+ <=> Heme + 2 H+ (R00310, EC 4.98.1.1). Catalysed by protoporphyrin/coproporphyrin ferrochelatase: hemH (OU419_23605).

Reaction sequence 2
Step 1: Cob(II)yrinate a,c diamide => Adenosyl cobyrinate a,c diamide. 2 ATP + 2 Cob(II)yrinate a,c diamide + [Reduced NADPH---hemoprotein reductase] <=> 2 Triphosphate + 2 Adenosyl cobyrinate a,c diamide + [Oxidized NADPH---hemoprotein reductase] (R12184, EC 2.5.1.17). Catalysed by cob(I)alamin adenosyltransferase: OU419_05820; cob(I)alamin adenosyltransferase: cobO (OU419_08250).
Step 2: Adenosyl cobyrinate a,c diamide => Adenosyl cobyrinate hexaamide. Adenosyl cobyrinate a,c diamide + 4 L-Glutamine + 4 ATP + 4 H2O <=> Adenosyl cobyrinate hexaamide + 4 L-Glutamate + 4 Orthophosphate + 4 ADP (R05225, EC 6.3.5.10). Catalysed by adenosylcobyric acid synthase: OU419_08275.
Step 3: Adenosyl cobyrinate hexaamide => Adenosyl cobinamide. ATP + Adenosyl cobyrinate hexaamide + (R)-1-Aminopropan-2-ol <=> ADP + Orthophosphate + Adenosyl cobinamide (R07302, EC 6.3.1.10). Catalysed by cobalamin biosynthesis protein CobC: cobD (OU419_08270); adenosylcobinamide-phosphate synthase: cbiB (OU419_08265).
Step 4: Adenosyl cobinamide => Adenosyl cobinamide phosphate. Adenosyl cobinamide + ATP <=> Adenosyl cobinamide phosphate + ADP (R05221, EC 2.7.1.156). Catalysed by adenosylcobinamide kinase / adenosylcobinamide-phosphate guanylyltransferase: cobU (OU419_08280). Alternatively: Adenosyl cobinamide + GTP <=> Adenosyl cobinamide phosphate + GDP (R06558, EC 2.7.1.156). Catalysed by adenosylcobinamide kinase / adenosylcobinamide-phosphate guanylyltransferase: cobU.
  Alternative to steps 3-4: Adenosyl cobyrinate hexaamide => Adenosyl cobinamide phosphate. Adenosyl cobyrinate hexaamide + D-1-Aminopropan-2-ol O-phosphate + ATP <=> Adenosyl cobinamide phosphate + ADP + Orthophosphate (R06529, EC 6.3.1.10). Catalysed by cobalamin biosynthesis protein CobC: cobD; adenosylcobinamide-phosphate synthase: cbiB.
Step 5: Adenosyl cobinamide phosphate => Adenosine-GDP-cobinamide. Adenosyl cobinamide phosphate + GTP <=> Adenosine-GDP-cobinamide + Diphosphate (R05222, EC 2.7.7.62). Catalysed by adenosylcobinamide kinase / adenosylcobinamide-phosphate guanylyltransferase: cobU.
Step 6: New starting compound: Dimethylbenzimidazole => N1-(5-Phospho-alpha-D-ribosyl)-5,6-dimethylbenzimidazole. Nicotinate D-ribonucleotide + Dimethylbenzimidazole <=> Nicotinate + N1-(5-Phospho-alpha-D-ribosyl)-5,6-dimethylbenzimidazole + H+ (R04148, EC 2.4.2.21). Catalysed by nicotinate-nucleotide--dimethylbenzimidazole phosphoribosyltransferase: cobT (OU419_08285).
Step 7: N1-(5-Phospho-alpha-D-ribosyl)-5,6-dimethylbenzimidazole => alpha-Ribazole. N1-(5-Phospho-alpha-D-ribosyl)-5,6-dimethylbenzimidazole + H2O <=> alpha-Ribazole + Orthophosphate (R04594, EC 3.1.3.73). Catalysed by alpha-ribazole phosphatase: OU419_08290.
Step 8: Adenosine-GDP-cobinamide + alpha-Ribazole => Cobamide coenzyme. Cobamide coenzyme + GMP <=> Adenosine-GDP-cobinamide + alpha-Ribazole (R05223, EC 2.7.8.26). Catalysed by adenosylcobinamide-GDP ribazoletransferase: OU419_08295.

Reaction sequence 3
Step 1: L-Glutamyl-tRNA(Glu) => (S)-4-Amino-5-oxopentanoate. Reaction R04109 (hemA), as in step 2 of reaction sequence 1.
Step 2: (S)-4-Amino-5-oxopentanoate => 5-Aminolevulinate. Reaction R02272 (hemL, OU419_05945, OU419_28365), as in step 3 of reaction sequence 1.
Step 3: 5-Aminolevulinate => Porphobilinogen. Reaction R00036 (hemB), as in step 4 of reaction sequence 1.
Step 4: Porphobilinogen => Hydroxymethylbilane. Reaction R00084 (hemC), as in step 5 of reaction sequence 1.
Step 5: Hydroxymethylbilane => Uroporphyrinogen III. Reaction R03165 (OU419_01620), as in step 6 of reaction sequence 1.
Step 6: Uroporphyrinogen III => Precorrin 2. 2 S-Adenosyl-L-methionine + Uroporphyrinogen III <=> 2 S-Adenosyl-L-homocysteine + Precorrin 2 (R03194, EC 2.1.1.107). Catalysed by uroporphyrin-III C-methyltransferase / precorrin-2 dehydrogenase / sirohydrochlorin ferrochelatase: cysG (OU419_17050); uroporphyrin-III C-methyltransferase: cobA (OU419_11910); uroporphyrin-III C-methyltransferase: OU419_01625.
Step 7: Precorrin 2 => Sirohydrochlorin. Precorrin 2 + NAD+ <=> Sirohydrochlorin + NADH + H+ (R03947, EC 1.3.1.76). Catalysed by uroporphyrin-III C-methyltransferase / precorrin-2 dehydrogenase / sirohydrochlorin ferrochelatase: cysG.
Step 8: Sirohydrochlorin => Siroheme. Siroheme + 2 H+ <=> Fe2+ + Sirohydrochlorin (R02864, EC 4.99.1.4). Catalysed by uroporphyrin-III C-methyltransferase / precorrin-2 dehydrogenase / sirohydrochlorin ferrochelatase: cysG.

Reaction sequence 4 (genes listed for only part of it)
Step 1: Uroporphyrinogen III => Precorrin 2. Reaction R03194 (cysG, cobA, OU419_01625), as in step 6 of reaction sequence 3.
Step 2: Precorrin 2 => Sirohydrochlorin. Reaction R03947 (cysG), as in step 7 of reaction sequence 3.
Step 3: Sirohydrochlorin => Cobalt-sirohydrochlorin. Reaction R05807.
Step 4: Cobalt-sirohydrochlorin => Cobalt-factor III. Cobalt-sirohydrochlorin + S-Adenosyl-L-methionine <=> Cobalt-factor III + S-Adenosyl-L-homocysteine (R05808, EC 2.1.1.151). Catalysed by precorrin-2/cobalt-factor-2 C20-methyltransferase: OU419_03505.
Step 5: Cobalt-factor III => Cobalt-precorrin 4. S-Adenosyl-L-methionine + Cobalt-factor III + Reduced acceptor <=> S-Adenosyl-L-homocysteine + Cobalt-precorrin 4 + Acceptor (R11580, EC 2.1.1.272). Catalysed by cobalt-precorrin 5A hydrolase / cobalt-factor III methyltransferase / precorrin-3B C17-methyltransferase: cobJ (OU419_03500).
Step 6: Cobalt-precorrin 4 => Cobalt-precorrin 5A. Cobalt-precorrin 4 + S-Adenosyl-L-methionine <=> Cobalt-precorrin 5A + S-Adenosyl-L-homocysteine (R05810, EC 2.1.1.271). Catalysed by precorrin-4/cobalt-precorrin-4 C11-methyltransferase: cobM (OU419_03590).
Step 7: Cobalt-precorrin 5A => Cobalt-precorrin 5B. Cobalt-precorrin 5A + H2O <=> Cobalt-precorrin 5B + Acetaldehyde (R07772, EC 3.7.1.12). Catalysed by cobalt-precorrin 5A hydrolase: OU419_03585; cobalt-precorrin 5A hydrolase / cobalt-factor III methyltransferase / precorrin-3B C17-methyltransferase: cobJ.
Step 8: Cobalt-precorrin 5B => Cobalt-precorrin 6. Cobalt-precorrin 5B + S-Adenosyl-L-methionine <=> Cobalt-precorrin 6 + S-Adenosyl-L-homocysteine (R07773, EC 2.1.1.195). Catalysed by cobalt-precorrin-5B (C1)-methyltransferase: OU419_03525.
Step 9: Cobalt-precorrin 6 => Cobalt-dihydro-precorrin 6. Cobalt-precorrin 6 + NADH + H+ <=> Cobalt-dihydro-precorrin 6 + NAD+ (R05812, EC 1.3.1.106). Catalysed by precorrin-6A/cobalt-precorrin-6A reductase: OU419_03530.
Step 10: Cobalt-dihydro-precorrin 6 => Cobalt-precorrin 7. Cobalt-dihydro-precorrin 6 + S-Adenosyl-L-methionine <=> Cobalt-precorrin 7 + S-Adenosyl-L-homocysteine + CO2 (R07774, EC 2.1.1.196). Catalysed by precorrin-6B C5,15-methyltransferase / cobalt-precorrin-6B C5,C15-methyltransferase: cbiE (OU419_03520).
Step 11: Cobalt-precorrin 7 => Cobalt-precorrin 8. Cobalt-precorrin 7 + S-Adenosyl-L-methionine <=> Cobalt-precorrin 8 + S-Adenosyl-L-homocysteine (R07775, EC 2.1.1.289). Catalysed by precorrin-6B C5,15-methyltransferase / cobalt-precorrin-6B C5,C15-methyltransferase: cbiE.
Step 12: Cobalt-precorrin 8 <=> Cobyrinate (R05814, EC 5.4.99.60). Catalysed by precorrin-8X/cobalt-precorrin-8 methylmutase: OU419_03510.
Step 13: Cobyrinate => Cob(II)yrinate a,c diamide. Cobyrinate + 2 L-Glutamine + 2 ATP + 2 H2O <=> Cob(II)yrinate a,c diamide + 2 L-Glutamate + 2 ADP + 2 Orthophosphate (R05815, EC 6.3.5.11). Catalysed by cobyrinic acid a,c-diamide synthase: OU419_08255.

Reaction sequence 5 (genes listed for only part of it)
Step 1: Uroporphyrinogen III => Precorrin 2. Reaction R03194 (cysG, cobA, OU419_01625), as in step 6 of reaction sequence 3.
Step 2: Precorrin 2 => Precorrin 3A. S-Adenosyl-L-methionine + Precorrin 2 <=> S-Adenosyl-L-homocysteine + Precorrin 3A + H+ (R03948, EC 2.1.1.130). Catalysed by precorrin-2/cobalt-factor-2 C20-methyltransferase: OU419_03505.
Step 3: Precorrin 3A => Precorrin 3B. Precorrin 3A + Oxygen + NADH + H+ <=> Precorrin 3B + NAD+ + H2O (R05217, EC 1.14.13.83). Catalysed by precorrin-3B synthase: cobG (OU419_03515).
Step 4: Precorrin 3B => Precorrin 4. S-Adenosyl-L-methionine + Precorrin 3B <=> S-Adenosyl-L-homocysteine + Precorrin 4 (R05180, EC 2.1.1.131). Catalysed by cobalt-precorrin 5A hydrolase / cobalt-factor III methyltransferase / precorrin-3B C17-methyltransferase: cobJ.
Step 5: Precorrin 4 => Precorrin 5. S-Adenosyl-L-methionine + Precorrin 4 <=> S-Adenosyl-L-homocysteine + Precorrin 5 (R05181, EC 2.1.1.133). Catalysed by precorrin-4/cobalt-precorrin-4 C11-methyltransferase: cobM.
Step 6: Precorrin 5 => Precorrin 6X. Reaction R05219.
Step 7: Precorrin 6X => Precorrin 6Y. Precorrin 6Y + NADP+ <=> Precorrin 6X + NADPH + H+ (R05150, EC 1.3.1.54). Catalysed by precorrin-6A/cobalt-precorrin-6A reductase: OU419_03530.
Step 8: Precorrin 6Y => Precorrin 8X. 2 S-Adenosyl-L-methionine + Precorrin 6Y <=> 2 S-Adenosyl-L-homocysteine + Precorrin 8X + CO2 (R05149, EC 2.1.1.132). Catalysed by precorrin-6B C5,15-methyltransferase / cobalt-precorrin-6B C5,C15-methyltransferase: cbiE.
Step 9: Precorrin 8X <=> Hydrogenobyrinate (R05177, EC 5.4.99.61). Catalysed by precorrin-8X/cobalt-precorrin-8 methylmutase: OU419_03510.
Step 10: Hydrogenobyrinate => Hydrogenobyrinate a,c diamide. Hydrogenobyrinate + 2 L-Glutamine + 2 ATP + 2 H2O <=> Hydrogenobyrinate a,c diamide + 2 Orthophosphate + 2 L-Glutamate + 2 ADP (R05224, EC 6.3.5.9). Catalysed by cobyrinic acid a,c-diamide synthase: OU419_08255.
Step 11: Hydrogenobyrinate a,c diamide => Cob(II)yrinate a,c diamide. Hydrogenobyrinate a,c diamide + Cobalt ion + ATP + H2O <=> Cob(II)yrinate a,c diamide + Orthophosphate + ADP + H+ (R05227, EC 6.6.1.2). Catalysed by cobaltochelatase CobN: cobN (OU419_03565).

Further reactions
  Coproporphyrin III => Fe-coproporphyrin III. Fe-coproporphyrin III + 2 H+ <=> Coproporphyrin III + Fe2+ (R11329, EC 4.99.1.9). Catalysed by protoporphyrin/coproporphyrin ferrochelatase: hemH.
  Cob(I)yrinate a,c diamide => Adenosyl cobyrinate a,c diamide. Cob(I)yrinate a,c diamide + ATP <=> Adenosyl cobyrinate a,c diamide + Triphosphate (R05220, EC 2.5.1.17). Catalysed by cob(I)alamin adenosyltransferase: OU419_05820; cob(I)alamin adenosyltransferase: cobO.
  Uroporphyrinogen I => Coproporphyrinogen I. Uroporphyrinogen I <=> Coproporphyrinogen I + 4 CO2 (R04972, EC 4.1.1.37). Catalysed by uroporphyrinogen decarboxylase: hemE.
  Protoporphyrin => Magnesium protoporphyrin. ATP + Protoporphyrin + Magnesium cation + H2O <=> ADP + Orthophosphate + Magnesium protoporphyrin + 2 H+ (R03877, EC 6.6.1.1). Catalysed by magnesium chelatase subunit I: OU419_03555.
  Fe2+ => Fe3+. Oxygen + 4 Fe2+ + 4 H+ <=> 4 Fe3+ + 2 H2O (R00078, EC 1.16.3.1). Catalysed by bacterioferritin: bfr (OU419_03470), bfrB (OU419_07535).
  Heme => Heme O. Heme + H2O + trans,trans-Farnesyl diphosphate <=> Heme O + Diphosphate (R07411, EC 2.5.1.141). Catalysed by heme o synthase: cyoE (OU419_00420), cyoE (OU419_05005).
  Heme O => Heme A. Heme O + H2O + 2 Acceptor <=> Heme A + 2 Reduced acceptor (R07412, EC 1.17.99.9). Catalysed by heme a synthase: OU419_00425.
  Heme => Biliverdin-IX-delta + Fe2+. Heme + 3 Reduced acceptor + 3 Oxygen <=> Biliverdin-IX-delta + CO + Fe2+ + 3 Acceptor + 3 H2O (R11816, EC 1.14.99.58). Catalysed by heme oxygenase (biliverdin-IX-beta and delta-forming): OU419_12485; heme oxygenase (biliverdin-IX-beta and delta-forming): OU419_05870.
  Heme => Biliverdin-IX-beta + Fe2+. Heme + 3 Reduced acceptor + 3 Oxygen <=> Biliverdin-IX-beta + CO + Fe2+ + 3 Acceptor + 3 H2O (R11817, EC 1.14.99.58). Catalysed by heme oxygenase (biliverdin-IX-beta and delta-forming): OU419_12485; heme oxygenase (biliverdin-IX-beta and delta-forming): OU419_05870.
  Cob(I)alamin => Cobamide coenzyme. ATP + Cob(I)alamin <=> Triphosphate + Cobamide coenzyme (R01492, EC 2.5.1.17). Catalysed by cob(I)alamin adenosyltransferase: OU419_05820; cob(I)alamin adenosyltransferase: cobO.
  Cobinamide => Adenosyl cobinamide. ATP + Cobinamide <=> Triphosphate + Adenosyl cobinamide (R07268, EC 2.5.1.17). Catalysed by cob(I)alamin adenosyltransferase: OU419_05820; cob(I)alamin adenosyltransferase: cobO.

Name of this pathway: Porphyrin metabolism - Pseudomonas triclosanedens
KEGG pathway ptrl00860
Class: Metabolism > Metabolism of cofactors and vitamins

Porphyrins are a group of chemical compounds with the backbone ring structure consisting of four linked pyrrole units. Metal complexes of porphyrins, as well as those of corrinoids with the one-carbon shorter ring structure, play important biological roles. They include iron-containing heme, magnesium-containing chlorophyll, nickel-containing coenzyme F430 and cobalt-containing cobamide (such as vitamin B12 coenzyme) as shown in this map.

Modules complete in this genome
  Heme biosynthesis, plants and bacteria, glutamate => heme (M00121)
  Cobalamin biosynthesis, cobyrinate a,c-diamide => cobalamin (M00122)
  Siroheme biosynthesis, glutamyl-tRNA => siroheme (M00846)
